Biotin biosynthesis in Acinetobacter boissieri

Class: Cofactor biosynthesis. Proteins placed by automatic annotation (unreviewed entries).

Sub-pathway: 7,8-diaminononanoate from 8-amino-7-oxononanoate (SAM route)
Step 1 of 1: adenosylmethionine--8-amino-7-oxononanoate transaminase (EC 2.6.1.62). Genes: bioA (SAMN05421733_104218, A0A1G6H9X4)
  (8S)-8-amino-7-oxononanoate + S-adenosyl-L-methionine = S-adenosyl-4-methylsulfanyl-2-oxobutanoate + (7R,8S)-7,8-diammoniononanoate [RHEA:16861]

Sub-pathway: biotin from 7,8-diaminononanoate
Step 1 of 2: dethiobiotin synthase (EC 6.3.3.3). Genes: bioD (SAMN05421733_104215, A0A1G6HC78)
  (7R,8S)-7,8-diammoniononanoate + CO2 + ATP = (4R,5S)-dethiobiotin + ADP + phosphate + 3 H(+) [RHEA:15805]
  (7R,8S)-8-amino-7-(carboxyamino)nonanoate + ATP = (4R,5S)-dethiobiotin + ADP + phosphate + H(+) [RHEA:63684]
Step 2 of 2: biotin synthase (EC 2.8.1.6). Genes: bioB (SAMN05421733_102231, A0A1G6GUY4)
  (4R,5S)-dethiobiotin + (sulfur carrier)-SH + 2 reduced [2Fe-2S]-[ferredoxin] + 2 S-adenosyl-L-methionine = (sulfur carrier)-H + biotin + 2 5'-deoxyadenosine + 2 L-methionine + 2 oxidized [2Fe-2S]-[ferredoxin] [RHEA:22060]

Not placed at a step:
Member: malonyl-[acyl-carrier protein] O-methyltransferase (EC 2.1.1.197). Genes: bioC (SAMN05421733_104216, A0A1G6HC89)
  malonyl-[ACP] + S-adenosyl-L-methionine = malonyl-[ACP] methyl ester + S-adenosyl-L-homocysteine [RHEA:17105]
